A KEGG organism pathway
Organism: Archangium violaceum (Prokaryotes > Bacteria > Myxococcota > Archangium)
Genes are placed on KEGG's reference pathway by orthology. The organism may not use every step.

Reactions
- Taurine => 5-L-Glutamyl-taurine. (5-L-Glutamyl)-peptide + Taurine <=> Peptide + 5-L-Glutamyl-taurine (R01687, EC 2.3.2.2). Catalysed by gamma-glutamyltranspeptidase / glutathione hydrolase: ggt (JQX13_02260), JQX13_08425, ggt (JQX13_14770).
- L-Alanine <=> Pyruvate. L-Alanine + NAD+ + H2O <=> Pyruvate + Ammonia + NADH + H+ (R00396, EC 1.4.1.1). Catalysed by alanine dehydrogenase: ald (JQX13_44315).

Name of this pathway: Taurine and hypotaurine metabolism - Archangium violaceum
KEGG pathway avm00430
Class: Metabolism > Metabolism of other amino acids
